3-deoxy-D-manno-octulosonate biosynthesis in Brucella oryzae

Class: Carbohydrate biosynthesis. Proteins placed by automatic annotation (unreviewed entries).

Sub-pathway: 3-deoxy-D-manno-octulosonate from D-ribulose 5-phosphate
Step 2 of 3: 3-deoxy-8-phosphooctulonate synthase (EC 2.5.1.55). Genes: kdsA (C3731_14420, A0A2S7IY12)
  D-arabinose 5-phosphate + phosphoenolpyruvate + H2O = 3-deoxy-alpha-D-manno-2-octulosonate-8-phosphate + phosphate [RHEA:14053]
